One subsystem of EMBL GEMs Ensifer aridi TW10, a genome-scale metabolic model of Ensifer aridi TW10: 5 reactions and 5 genes.
The model file names no subsystems; reactions are grouped by the subsystem or pathway that their identifiers have in BiGG, VMH, KEGG or MetaCyc, so a group may be only a fragment of its pathway.

reaction | equation | compartment | EC | gene rule | PMID
Benzoylsuccinyl-CoA thiolase | CoA + 4 H+ + O-Succinylbenzoyl-CoA <=> Succinyl-CoA + Benzoyl-CoA | cytosol | - | - | -
Succinyl:4-hydroxybenzoate CoA transferase | 4-Hydroxybenzoate + Succinyl-CoA <=> Succinate + 4 hydroxybenoyl CoA | cytosol | - | - | -
4-hydroxybenzoylCoA reducatse | 6 H+ + 4 hydroxybenoyl CoA + Ferredoxin (reduced form 4:2) => H2O + Benzoyl-CoA + Ferredoxin (oxidized form 4:2) | cytosol | - | WP_026613817.1 and WP_026614086.1 and WP_026615745.1 | -
Benzaldehyde dehydrogenase | H2O + NAD+ + Benzaldehyde => 2 H+ + NADH + Benzoate | cytosol | 1.2.1.29 | WP_026617331.1 or WP_081744117.1 | -
VNDH 2 | H2O + NAD+ + 4-Hydroxybenzaldehyde => 4-Hydroxybenzoate + 2 H+ + NADH | cytosol | 1.2.1.64 | WP_026617331.1 | -

Genes: WP_026613817.1, WP_026614086.1, WP_026615745.1, WP_026617331.1, WP_081744117.1

Subsystem: Aromatic Compound degradation